Nucleotide metabolism > deoxynucleotides > biosynthesis
Micromonas commoda, MapMan bin assignment (PLAZA 5.0)

Identifier: 6.3.1
Parent bin: Nucleotide metabolism > deoxynucleotides
Child terms with annotated genes: Nucleotide metabolism > deoxynucleotides > biosynthesis > ribonucleoside-diphosphate reductase heterodimer (3); Nucleotide metabolism > deoxynucleotides > biosynthesis > thymidylate synthase (1)

Nucleotide metabolism > deoxynucleotides > biosynthesis > ribonucleoside-diphosphate reductase heterodimer (3):
MCO01G735, MCO15G523, MCO16G486

Nucleotide metabolism > deoxynucleotides > biosynthesis > thymidylate synthase (1):
MCO05G726
